Histidine metabolism in Morganella morganii FDAARGOS 63
Subsystem of AGORA2 Morganella morganii FDAARGOS 63, a genome-scale metabolic model of Morganella morganii FDAARGOS 63, version 2.01. It holds 11 reactions and 12 genes.
Reactions are grouped by the subsystem they have in other AGORA2 strains.

- ATP + 5-Phospho-alpha-D-ribose 1-diphosphate → Diphosphate + 1-(5-Phosphoribosyl)-ATP in the cytoplasm. ATP phosphoribosyltransferase (EC 2.4.2.17), encoded by Morganella_morganii_FDAARGOS_63__.RAST.CDS.2234.
- H2O + 1-(5-Phosphoribosyl)-ATP → H+ + Diphosphate + 1-(5-Phosphoribosyl)-AMP in the cytoplasm. phosphoribosyl-ATP pyrophosphatase (EC 3.6.1.31), encoded by Morganella_morganii_FDAARGOS_63__.RAST.CDS.2227 and Morganella_morganii_FDAARGOS_63__.RAST.CDS.2227.
- H2O + 1-(5-Phosphoribosyl)-AMP → 1-(5-Phosphoribosyl)-5-[(5-phosphoribosylamino)methylideneamino]imidazole-4-carboxamide in the cytoplasm. phosphoribosyl-AMP cyclohydrolase (EC 3.5.4.19), encoded by Morganella_morganii_FDAARGOS_63__.RAST.CDS.2227 and Morganella_morganii_FDAARGOS_63__.RAST.CDS.2227.
- 1-(5-Phosphoribosyl)-5-[(5-phosphoribosylamino)methylideneamino]imidazole-4-carboxamide ⇌ 5-[(5-phospho-1-deoxyribulos-1-ylamino)methylideneamino]-1-(5-phosphoribosyl)imidazole-4-carboxamide in the cytoplasm. 1-(5-phosphoribosyl)-5-[(5-phosphoribosylamino)methylideneamino)imidazole-4-carboxamide isomerase (EC 5.3.1.16), encoded by Morganella_morganii_FDAARGOS_63__.RAST.CDS.2229.
- L-glutamine + 5-[(5-phospho-1-deoxyribulos-1-ylamino)methylideneamino]-1-(5-phosphoribosyl)imidazole-4-carboxamide → 5-Amino-1-(5-Phospho-D-ribosyl)imidazole-4-carboxamide + D-erythro-1-(Imidazol-4-yl)glycerol 3-phosphate + L-glutamate + H+ in the cytoplasm. Imidazole-glycerol-3-phosphate synthase (EC 2.4.2.-), encoded by (Morganella_morganii_FDAARGOS_63__.RAST.CDS.2230 or Morganella_morganii_FDAARGOS_63__.RAST.CDS.1160) and (Morganella_morganii_FDAARGOS_63__.RAST.CDS.2228 or Morganella_morganii_FDAARGOS_63__.RAST.CDS.1159).
- D-erythro-1-(Imidazol-4-yl)glycerol 3-phosphate → H2O + 3-(Imidazol-4-yl)-2-oxopropyl phosphate in the cytoplasm. imidazoleglycerol-phosphate dehydratase (EC 4.2.1.19), encoded by Morganella_morganii_FDAARGOS_63__.RAST.CDS.2231.
- 2-Oxoglutarate + L-Histidinol phosphate ⇌ L-glutamate + 3-(Imidazol-4-yl)-2-oxopropyl phosphate in the cytoplasm. Histidinol-phosphate aminotransferase (EC 2.6.1.9), encoded by Morganella_morganii_FDAARGOS_63__.RAST.CDS.2232 and unknown gene.
- H2O + L-Histidinol phosphate → L-Histidinol + phosphate in the cytoplasm. histidinol-phosphatase (EC 3.1.3.15), encoded by Morganella_morganii_FDAARGOS_63__.RAST.CDS.3340 or Morganella_morganii_FDAARGOS_63__.RAST.CDS.2231.
- L-Histidinol + NAD+ ⇌ H+ + L-Histidinal + NADH in the cytoplasm. L-histidinol:NAD+ oxidoreductase, encoded by Morganella_morganii_FDAARGOS_63__.RAST.CDS.2233.
- H2O + L-Histidinal + NAD+ → 2 H+ + L-histidine + NADH in the cytoplasm. L-histidinal:NAD+ oxidoreductase, encoded by Morganella_morganii_FDAARGOS_63__.RAST.CDS.2233.
- H2O + imidazole-4-acetaldehyde + NAD+ → 2 H+ + imidazol-4-ylacetate + NADH in the cytoplasm. Imidazole Acetaldeyde Dehydrogenase (EC 1.2.1.3), encoded by Morganella_morganii_FDAARGOS_63__.RAST.CDS.629.